A KEGG organism pathway
Organism: Candidatus Viadribacter manganicus (Prokaryotes > Bacteria > Alphaproteobacteria > Viadribacter)
Genes are placed on KEGG's reference pathway by orthology. The organism may not use every step.

[Reaction sequence 1 (genes listed for only part of it)]
1. Hydroxyproline <=> cis-4-Hydroxy-D-proline (R03296, EC 5.1.1.8). Catalysed by 4-hydroxyproline epimerase: ATE48_11840.
2. cis-4-Hydroxy-D-proline => 1-Pyrroline-4-hydroxy-2-carboxylate. Reaction R11428. No gene is listed for this step.
3. 1-Pyrroline-4-hydroxy-2-carboxylate => 2,5-Dioxopentanoate. 1-Pyrroline-4-hydroxy-2-carboxylate + H2O <=> 2,5-Dioxopentanoate + Ammonia (R02280, EC 3.5.4.22). Catalysed by 1-pyrroline-4-hydroxy-2-carboxylate deaminase: ATE48_11835.
4. 2,5-Dioxopentanoate => 2-Oxoglutarate. Reaction R00264. No gene is listed for this step.

[Further reactions]
D-Arginine => 5-Guanidino-2-oxopentanoate. D-Arginine + Acceptor + H2O <=> 5-Guanidino-2-oxopentanoate + Ammonia + Reduced acceptor (R11018, EC 1.4.99.6). Catalysed by D-arginine dehydrogenase: ATE48_12685.
cis-4-Hydroxy-D-proline => 1-Pyrroline-4-hydroxy-2-carboxylate. cis-4-Hydroxy-D-proline + Oxygen <=> 1-Pyrroline-4-hydroxy-2-carboxylate + Hydrogen peroxide (R04221, EC 1.4.3.3). Catalysed by D-amino-acid oxidase: ATE48_04320.
D-Ornithine => 5-Amino-2-oxopentanoic acid. D-Ornithine + H2O + Oxygen <=> 5-Amino-2-oxopentanoic acid + Ammonia + Hydrogen peroxide (R02457, EC 1.4.3.3). Catalysed by D-amino-acid oxidase: ATE48_04320.
D-Ornithine <=> 5-Amino-2-oxopentanoic acid. D-Ornithine + 2-Oxo acid <=> 5-Amino-2-oxopentanoic acid + D-Amino acid (R02459, EC 2.6.1.21). Catalysed by D-alanine transaminase: ATE48_00455.
D-Arginine => 5-Guanidino-2-oxopentanoate. D-Arginine + H2O + Oxygen <=> 5-Guanidino-2-oxopentanoate + Ammonia + Hydrogen peroxide (R02923, EC 1.4.3.3). Catalysed by D-amino-acid oxidase: ATE48_04320.
D-Arginine <=> 5-Guanidino-2-oxopentanoate. D-Arginine + 2-Oxo acid <=> 5-Guanidino-2-oxopentanoate + D-Amino acid (R02924, EC 2.6.1.21). Catalysed by D-alanine transaminase: ATE48_00455.
L-Alanine <=> D-Alanine (R00401, EC 5.1.1.1). Catalysed by alanine racemase: ATE48_02050.
D-Alanine <=> Pyruvate. D-Alanine + 2-Oxoglutarate <=> Pyruvate + D-Glutamate (R01148, EC 2.6.1.21). Catalysed by D-alanine transaminase: ATE48_00455.
D-Alanine => D-Alanyl-D-alanine. ATP + 2 D-Alanine <=> ADP + Orthophosphate + D-Alanyl-D-alanine (R01150, EC 6.3.2.4). Catalysed by D-alanine-D-alanine ligase: ATE48_15480.
D-Alanine <=> Pyruvate. D-Amino acid + Pyruvate <=> 2-Oxo acid + D-Alanine (R01344, EC 2.6.1.21). Catalysed by D-alanine transaminase: ATE48_00455.
D-Glutamine => D-Glutamate. D-Glutamine + H2O <=> D-Glutamate + Ammonia (R01579, EC 3.5.1.2). Catalysed by phosphoribosylformylglycinamidine synthase subunit PurQ / glutaminase: ATE48_17710.
D-Glutamate => UDP-N-acetylmuramoyl-L-alanyl-D-glutamate. ATP + UDP-N-acetylmuramoyl-L-alanine + D-Glutamate <=> ADP + Orthophosphate + UDP-N-acetylmuramoyl-L-alanyl-D-glutamate (R02783, EC 6.3.2.9). Catalysed by UDP-N-acetylmuramoylalanine--D-glutamate ligase: murD (ATE48_15385).
D-Phenylalanine <=> Phenylpyruvate. D-Phenylalanine + 2-Oxoglutarate <=> Phenylpyruvate + D-Glutamate (R01582, EC 2.6.1.21). Catalysed by D-alanine transaminase: ATE48_00455.
D-Proline => 1-Pyrroline-2-carboxylate. D-Proline + Oxygen <=> 1-Pyrroline-2-carboxylate + Hydrogen peroxide (R02894, EC 1.4.3.3). Catalysed by D-amino-acid oxidase: ATE48_04320.
LL-2,6-Diaminoheptanedioate <=> meso-2,6-Diaminoheptanedioate (R02735, EC 5.1.1.7). Catalysed by diaminopimelate epimerase: ATE48_01415.
meso-2,6-Diaminoheptanedioate => L-Lysine. meso-2,6-Diaminoheptanedioate <=> L-Lysine + CO2 (R00451, EC 4.1.1.20). Catalysed by diaminopimelate decarboxylase: ATE48_05235.
D-Lysine => 6-Amino-2-oxohexanoate. D-Lysine + 2-Oxo acid <=> 6-Amino-2-oxohexanoate + D-Amino acid (R02851, EC 2.6.1.21). Catalysed by D-alanine transaminase: ATE48_00455.

The pathway described above: D-Amino acid metabolism - Candidatus Viadribacter manganicus
KEGG pathway cbot00470
Class: Metabolism > Metabolism of other amino acids
